# Chromatin organisation > post-translational histone modification > histone deacetylation > HD2 histone deacetylase

Organism: Schrenkiella parvula
Source: MapMan bin assignment (PLAZA 5.0)

Genes assigned to this bin (4):
- Sp4g10680
- Sp5g16430
- Sp6g22690
- Sp6g38980

Identifier: 12.3.2.2
Parent bin: Chromatin organisation > post-translational histone modification > histone deacetylation
